Pathway: Ubiquitin mediated proteolysis - Australozyma saopauloensis
KEGG pathway asau04120
Organism: Australozyma saopauloensis (Eukaryotes > Fungi > Ascomycetes > Pichiomycetes)
The steps and any description are KEGG's general ones. This genome's genes are matched to them by orthology.
Class: Genetic Information Processing > Folding, sorting and degradation

Genes:
- CDC34 (88171176): ubiquitin-conjugating enzyme E2 R [K02207; EC 2.3.2.23]
- UBI3 (88173470): ubiquitin-small subunit ribosomal protein S27Ae [K02977]
- SKP1 (88173227): S-phase kinase-associated protein 1 [K03094]
- UBA1 (88175667): ubiquitin-activating enzyme E1 [K03178; EC 6.2.1.45]
- CDC53 (88171341): cullin 1 [K03347]
- APC1 (88172967): anaphase-promoting complex subunit 1 [K03348]
- PUMCH_001179 (88172245): anaphase-promoting complex subunit 2 [K03349]
- CDC27 (88175546): anaphase-promoting complex subunit 3 [K03350]
- PUMCH_000332 (88171401): anaphase-promoting complex subunit 4 [K03351]
- PUMCH_004631 (88175691): anaphase-promoting complex subunit 5 [K03352]
- PUMCH_004310 (88175371): anaphase-promoting complex subunit 6 [K03353]
- CDC23 (88172575): anaphase-promoting complex subunit 8 [K03355]
- PUMCH_001267 (88172333): anaphase-promoting complex subunit 10 [K03357]
- PUMCH_001640 (88172705): anaphase-promoting complex subunit 11 [K03358]
- GRR1 (88176170): F-box and leucine-rich repeat protein GRR1 [K03360]
- CDC4 (88175739): F-box and WD-40 domain protein CDC4 [K03361]
- CDC20 (88172768): cell division cycle 20, cofactor of APC complex [K03363]
- CDH1 (88176106): cell division cycle 20-like protein 1, cofactor of APC complex [K03364]
- HRT1 (88173715): E3 ubiquitin-protein ligase RBX1 [K03868; EC 2.3.2.32]
- PUMCH_004187 (88175248): cullin 3 [K03869]
- ELC1 (88174619): elongin-C [K03872]
- PUMCH_000199 (88171268): ubiquitin-conjugating enzyme E2 J2 [K04554; EC 2.3.2.23]
- PUMCH_000462 (88171531): ubiquitin-conjugating enzyme E2 J2 [K04554; EC 2.3.2.23]
- PUMCH_001740 (88172805): ubiquitin-conjugating enzyme E2 G2 [K04555; EC 2.3.2.23]
- PUMCH_003033 (88174097): ubiquitin-conjugating enzyme (huntingtin interacting protein 2) [K04649; EC 2.3.2.23]
- UBC4 (88172094): ubiquitin-conjugating enzyme E2 D [K06689; EC 2.3.2.23]
- UBI4 (88174222): ubiquitin B/C [K08770]
- PUMCH_001200 (88172266): F-box and WD-40 domain protein MET30 [K10259]
- PUMCH_000949 (88172017): DNA excision repair protein ERCC-8 [K10570]
- RAD6 (88171241): ubiquitin-conjugating enzyme E2 A [K10573; EC 2.3.2.23]
- UBC8 (88171303): ubiquitin-conjugating enzyme E2 H [K10576; EC 2.3.2.23]
- PUMCH_003215 (88174279): ubiquitin-conjugating enzyme E2 I [K10577]
- PUMCH_003897 (88174960): ubiquitin-conjugating enzyme E2 M [K10579; EC 2.3.2.34]
- PUMCH_002527 (88173592): ubiquitin-conjugating enzyme E2 N [K10580; EC 2.3.2.23]
- PUMCH_000844 (88171912): ubiquitin-protein ligase E3 C [K10589; EC 2.3.2.26]
- PUMCH_004619 (88175679): E3 ubiquitin-protein ligase TRIP12 [K10590; EC 2.3.2.26]
- RSP5 (88173657): E3 ubiquitin-protein ligase NEDD4 [K10591; EC 2.3.2.26]
- TOM1 (88173355): E3 ubiquitin-protein ligase HUWE1 [K10592; EC 2.3.2.26]
- PUMCH_001659 (88172724): ubiquitin conjugation factor E4 B [K10597; EC 2.3.2.27]
- PUMCH_003868 (88174931): pre-mRNA-processing factor 19 [K10599; EC 2.3.2.27]
- PUMCH_001598 (88172663): E3 ubiquitin-protein ligase synoviolin [K10601; EC 2.3.2.27]
- UBA2 (88173511): ubiquitin-like 1-activating enzyme E1 B [K10685; EC 6.2.1.45]
- PUMCH_002293 (88173358): NEDD8-activating enzyme E1 [K10686; EC 6.2.1.64]
